Lipids in Williamsia muralis NBRC 105860
Subsystem of EMBL GEMs Williamsia muralis NBRC 105860, a genome-scale metabolic model of Williamsia muralis NBRC 105860. It holds 5 reactions and 5 genes.
The model file names no subsystems; reactions are grouped by the subsystem or pathway that their identifiers have in BiGG, VMH, KEGG or MetaCyc, so a group may be only a fragment of its pathway.

- Acetyl-CoA + Decanoyl CoA <-> 3-Oxododecanoyl-CoA + CoA in the cytosol. Acetyl CoA C acyltransferase  decanoyl CoA (EC 2.3.1.16), encoded by WP_062800261.1.
- Acetyl-CoA + Dodecanoyl CoA n C120CoA <-> 3-Oxotetradecanoyl-CoA + CoA in the cytosol. Acetyl CoA C acyltransferase  dodecanoyl CoA, encoded by WP_062800261.1.
- O2 + 2 2-Methylbutanoyl-CoA -> 2 H2O + 2 Trans-2-Methylbut-2-enoyl-CoA in the cytosol. Acyl CoA dehydrogenase  2 methylbutnoyl CoA (EC 1.3.99.2), encoded by WP_062796715.1 or WP_062800421.1.
- NAD+ + Decanoyl CoA <-> Trans-Dec-2-enoyl-CoA + H+ + NADH in the cytosol. Acyl CoA dehydrogenase  decanoyl CoA (EC 1.1.1, 1.3.99.3), encoded by WP_062794962.1 or WP_062800362.1.
- NAD+ + Dodecanoyl CoA n C120CoA <-> H+ + NADH + Trans Dodec 2 enoyl CoA in the cytosol. Acyl CoA dehydrogenase  dodecanoyl CoA, encoded by WP_062794962.1 or WP_062800362.1.